Organism: Zoogloea dura. Proteins placed by automatic annotation (unreviewed entries).

Sub-pathway: malonyl-CoA from acetyl-CoA
Step 1 of 1: biotin carboxylase (EC 6.3.4.14). Genes: accC (HHL15_09125, A0A848G8J6)
  N(6)-biotinyl-L-lysyl-[protein] + hydrogencarbonate + ATP = N(6)-carboxybiotinyl-L-lysyl-[protein] + ADP + phosphate + H(+) [RHEA:13501]
Step 1 of 1: acetyl-CoA carboxytransferase (EC 2.1.3.15). Genes: accA (HHL15_02620, A0A848G2F6), accD (HHL15_07105, A0A848G2J5)
  N(6)-carboxybiotinyl-L-lysyl-[protein] + acetyl-CoA = N(6)-biotinyl-L-lysyl-[protein] + malonyl-CoA [RHEA:54728]

Not placed at a step:
Member: propionyl-CoA carboxylase (EC 6.4.1.3). Genes: accC (HHL15_11495, A0A848G2B8)
  propanoyl-CoA + hydrogencarbonate + ATP = (S)-methylmalonyl-CoA + ADP + phosphate + H(+) [RHEA:23720]

Pathway: malonyl-CoA biosynthesis (lipid metabolism) in Zoogloea dura.
